Pathway: Vitamin B6 metabolism - Methylocystis parvus
KEGG pathway mpar00750
Organism: Methylocystis parvus (Prokaryotes > Bacteria > Alphaproteobacteria > Methylocystis)
Derived from the reference map by orthology, which does not show that the pathway is active here.
Only part of this genome's gene assignments is listed here.
Class: Metabolism > Metabolism of cofactors and vitamins

Pyridoxal phosphate biosynthesis, erythrose-4P => pyridoxal-P (module M00124, partly present):
Step 1: D-Erythrose 4-phosphate <=> 4-Phospho-D-erythronate. Reaction R01825.
Step 2: 4-Phospho-D-erythronate <=> 2-Oxo-3-hydroxy-4-phosphobutanoate. Reaction R04210.
Step 3: 2-Oxo-3-hydroxy-4-phosphobutanoate <=> O-Phospho-4-hydroxy-L-threonine. O-Phospho-4-hydroxy-L-threonine + 2-Oxoglutarate <=> 2-Oxo-3-hydroxy-4-phosphobutanoate + L-Glutamate (R05085, EC 2.6.1.52). Catalysed by phosphoserine aminotransferase: F7D14_05745.
Step 4: O-Phospho-4-hydroxy-L-threonine => 2-Amino-3-oxo-4-phosphonooxybutyrate. O-Phospho-4-hydroxy-L-threonine + NAD+ <=> 2-Amino-3-oxo-4-phosphonooxybutyrate + NADH + H+ (R05681, EC 1.1.1.262). Catalysed by 4-hydroxythreonine-4-phosphate dehydrogenase: pdxA (F7D14_05950).
Step 5: 2-Amino-3-oxo-4-phosphonooxybutyrate => 3-Amino-2-oxopropyl phosphate. 2-Amino-3-oxo-4-phosphonooxybutyrate <=> 3-Amino-2-oxopropyl phosphate + CO2 (R07406, EC 1.1.1.262). Catalysed by 4-hydroxythreonine-4-phosphate dehydrogenase: pdxA.
Step 6: 3-Amino-2-oxopropyl phosphate => Pyridoxine phosphate. 3-Amino-2-oxopropyl phosphate + 1-Deoxy-D-xylulose 5-phosphate <=> Pyridoxine phosphate + Orthophosphate + 2 H2O (R05838, EC 2.6.99.2). Catalysed by pyridoxine 5-phosphate synthase: F7D14_11620.
Step 7: Pyridoxine phosphate => Pyridoxal phosphate. Pyridoxine phosphate + Oxygen <=> Hydrogen peroxide + Pyridoxal phosphate (R00278, EC 1.4.3.5). Catalysed by pyridoxamine 5'-phosphate oxidase: pdxH (F7D14_06400), pdxH (F7D14_13205).

Further reactions:
- O-Phospho-4-hydroxy-L-threonine => 4-Hydroxy-L-threonine. O-Phospho-4-hydroxy-L-threonine + H2O <=> 4-Hydroxy-L-threonine + Orthophosphate (R05086, EC 4.2.3.1). Catalysed by threonine synthase: F7D14_02040.
- Pyridoxine <=> Pyridoxal. Pyridoxine + NADP+ <=> Pyridoxal + NADPH + H+ (R01708, EC 1.1.1.65). Catalysed by pyridoxine 4-dehydrogenase: F7D14_11115.
- Pyridoxine <=> Pyridoxal. Pyridoxine + Oxygen <=> Pyridoxal + Hydrogen peroxide (R01711, EC 1.4.3.5). Catalysed by pyridoxamine 5'-phosphate oxidase: pdxH.
- Pyridoxamine phosphate => Pyridoxal phosphate. Pyridoxamine phosphate + H2O + Oxygen <=> Pyridoxal phosphate + Ammonia + Hydrogen peroxide (R00277, EC 1.4.3.5). Catalysed by pyridoxamine 5'-phosphate oxidase: pdxH.
- Pyridoxamine <=> Pyridoxal. Pyridoxamine + H2O + Oxygen <=> Pyridoxal + Ammonia + Hydrogen peroxide (R01710, EC 1.4.3.5). Catalysed by pyridoxamine 5'-phosphate oxidase: pdxH.
